Vancomycin resistance - Pseudomonas zeae
KEGG pathway pze01502
Organism: Pseudomonas zeae (Prokaryotes > Bacteria > other Gammaproteobacteria > Pseudomonas)
Projected from a reference pathway through KEGG orthologs, so not all of it need apply to this organism.
Class: Human Diseases > Drug resistance: antimicrobial

Vancomycin (VCM) is a glycopeptide antibiotic agent that inhibits the synthesis of peptidolgycan in the production of bacterial cell walls. It is active in most Gram-positive bacteria and acts by binding to the D-Ala-D-Ala C-terminus of pentapeptide, thus blocking the addition of subunits to the peptidoglycan backbone. The resistance to VCM was first described among enterococci in the late 1980s in Europe. Subsequently, vancomycin-resistant enteococci (VRE) have been observed in many countries. The genes encoding resistance are carried on plasmids that can tranfer themselves from cell to cell and on tranponsons that can jump from plamids to the chromosome. Up to now, at least six resistance operon types are characterized, namely VanA, VanB, VanC, VanD, VanE and VanG. The VanA and VanB operons are detected on plasmids or in the chromosome, whereas the rest are found in the chromosome. In addition, Streptomyces, which is non-pathogenic, non-glycopeptide-producing actinomycete, also shows high-level resistance to VCM. In Streptomyces, novel genes (vanK and vanJ) are characterized with no counterparts found in the resistance clusters of pathogenic bacteria. The expression of vancomycin resistance pathway is induced by the VanS-VanR two component system, and D-Ala-D-Lac or D-Ala-D-Ser dipsipeptides are formed in place of D-Ala-D-Ala dipeptide. Thus, VCM cannot bind to pentadepsipeptide[D-Lac] or pentadepsipeptide[D-Ser]. The D-Ala-D-Lac variation shows high levels of resistance to VCM, especially in VanA type, wheras the D-Ala-D-Ser variation shows low levels of resistance. The modified pepidoglycan can interact with cross-linking enzymes (PBPs), thus cell wall is successfully formed.

Genes
  HU754_024745: D-alanine--D-alanine ligase [K01921; EC 6.3.2.4]
  alr (HU754_000050): alanine racemase [K01775; EC 5.1.1.1]
  HU754_024775: UDP-N-acetylmuramoyl-tripeptide--D-alanyl-D-alanine ligase [K01929; EC 6.3.2.10]
  mraY (HU754_024770): phospho-N-acetylmuramoyl-pentapeptide-transferase [K01000; EC 2.7.8.13]
  murG (HU754_024755): undecaprenyldiphospho-muramoylpentapeptide beta-N-acetylglucosaminyltransferase [K02563; EC 2.4.1.227]
  HU754_018820: VanW family protein [K18346]
